Pathway: Ascorbate and aldarate metabolism - Rugositalea oryzae
KEGG pathway rhz00053
Organism: Rugositalea oryzae (Prokaryotes > Bacteria > Alphaproteobacteria > Rugositalea)
Genes are placed on KEGG's reference pathway by orthology. The organism may not use every step.
Class: Metabolism > Carbohydrate metabolism

[UDP-GlcA/GalA biosynthesis, UDP-Glc => UDP-GlcA => UDP-GalA (module M00999, complete in this genome)]
1) UDP-glucose => UDP-glucuronate. UDP-glucose + H2O + 2 NAD+ <=> UDP-glucuronate + 2 NADH + 2 H+ (R00286, EC 1.1.1.22). Catalysed by UDPglucose 6-dehydrogenase: RHPLAN_51940, RHPLAN_67410.
2) UDP-glucuronate <=> UDP-D-galacturonate (R01385, EC 5.1.3.6). Catalysed by UDP-glucuronate 4-epimerase: RHPLAN_42490.

[Further reactions]
L-Gulonate <=> L-Gulono-1,4-lactone. L-Gulono-1,4-lactone + H2O <=> L-Gulonate (R02933, EC 3.1.1.17). Catalysed by gluconolactonase: RHPLAN_06690, RHPLAN_06700, RHPLAN_25030.
L-Ribulose 5-phosphate <=> D-Xylulose 5-phosphate (R05850, EC 5.1.3.4). Catalysed by L-ribulose-5-phosphate 4-epimerase: RHPLAN_58220.
D-Glucuronolactone <=> D-Glucarate. D-Glucuronolactone + NAD+ + 2 H2O <=> D-Glucarate + NADH + H+ (R02957, EC 1.2.1.3). Catalysed by aldehyde dehydrogenase (NAD+): RHPLAN_33890.
2,5-Dioxopentanoate <=> 2-Oxoglutarate. 2,5-Dioxopentanoate + NADP+ + H2O <=> 2-Oxoglutarate + NADPH + H+ (R00264, EC 1.2.1.3). Catalysed by aldehyde dehydrogenase (NAD+): RHPLAN_33890.
D-Galactaro-1,5-lactone <=> D-Galactaro-1,4-lactone (R10846, EC 5.4.1.4). Catalysed by D-galactarolactone isomerase: RHPLAN_13870.

[Modules complete in this genome]
UDP-GlcA/GalA biosynthesis, UDP-Glc => UDP-GlcA => UDP-GalA (M00999)
